# Nicotinate and nicotinamide metabolism - Franconibacter pulveris
KEGG pathway fpul00760
Organism: Franconibacter pulveris (Prokaryotes > Bacteria > Enterobacteria > Franconibacter)
Derived from the reference map by orthology, which does not show that the pathway is active here.
Class: Metabolism > Metabolism of cofactors and vitamins

NAD biosynthesis, aspartate => quinolinate => NAD (module M00115, complete in this genome)
(1) L-Aspartate => Iminoaspartate. L-Aspartate + Oxygen <=> Iminoaspartate + Hydrogen peroxide (R00481, EC 1.4.3.16). Catalysed by L-aspartate oxidase: nadB (ACBV55_17750).
(2) Iminoaspartate => Quinolinate. Quinolinate + 2 H2O + Orthophosphate <=> Iminoaspartate + Glycerone phosphate (R04292, EC 2.5.1.72). Catalysed by quinolinate synthase: nadA (ACBV55_06440).
(3) Quinolinate => Nicotinate D-ribonucleotide. Nicotinate D-ribonucleotide + Diphosphate + CO2 <=> Quinolinate + 5-Phospho-alpha-D-ribose 1-diphosphate (R03348, EC 2.4.2.19). Catalysed by nicotinate-nucleotide pyrophosphorylase (carboxylating): nadC (ACBV55_03510).
(4) Nicotinate D-ribonucleotide <=> Deamino-NAD+. ATP + Nicotinate D-ribonucleotide <=> Diphosphate + Deamino-NAD+ (R03005, EC 2.7.7.1, 2.7.7.18). Catalysed by nicotinate-nucleotide adenylyltransferase: nadD (ACBV55_06025); HTH-type transcriptional regulator, transcriptional repressor of NAD biosynthesis genes: nadR (ACBV55_02950).
(5) Deamino-NAD+ => NAD+. ATP + Deamino-NAD+ + Ammonia <=> AMP + Diphosphate + NAD+ (R00189, EC 6.3.1.5). Catalysed by NAD+ synthase: nadE (ACBV55_13275).

Further reactions
Succinate semialdehyde => Succinate. Succinate semialdehyde + NAD+ + H2O <=> Succinate + NADH + H+ (R00713, EC 1.2.1.16, 1.2.1.24). Catalysed by succinate-semialdehyde dehydrogenase / glutarate-semialdehyde dehydrogenase: ACBV55_20415; succinate-semialdehyde dehydrogenase: sad (ACBV55_11345).
Succinate semialdehyde => Succinate. Succinate semialdehyde + NADP+ + H2O <=> Succinate + NADPH + H+ (R00714, EC 1.2.1.16, 1.2.1.79). Catalysed by succinate-semialdehyde dehydrogenase / glutarate-semialdehyde dehydrogenase: ACBV55_20415; succinate-semialdehyde dehydrogenase: sad.
Nicotinate D-ribonucleotide <=> Nicotinate. Nicotinate D-ribonucleotide + Diphosphate + ADP + Orthophosphate <=> Nicotinate + 5-Phospho-alpha-D-ribose 1-diphosphate + ATP + H2O + H+ (R01724, EC 6.3.4.21). Catalysed by nicotinate phosphoribosyltransferase: pncB (ACBV55_07345).
Nicotinate D-ribonucleotide => Nicotinate D-ribonucleoside. Nicotinate D-ribonucleotide + H2O <=> Nicotinate D-ribonucleoside + Orthophosphate (R03346, EC 3.1.3.5). Catalysed by 5'-nucleotidase: ACBV55_06140; 5'/3'-nucleotidase: surE (ACBV55_18320); 5'-nucleotidase / UDP-sugar diphosphatase: ushA (ACBV55_05465).
Nicotinate D-ribonucleoside <=> Nicotinate. Nicotinate D-ribonucleoside + Orthophosphate <=> Nicotinate + alpha-D-Ribose 1-phosphate + H+ (R02295, EC 2.4.2.1). Catalysed by purine-nucleoside phosphorylase: deoD (ACBV55_02925).
Deamino-NAD+ => Nicotinate D-ribonucleotide. Deamino-NAD+ + H2O <=> AMP + Nicotinate D-ribonucleotide (R03004, EC 3.6.1.22, 3.6.1.9). Catalysed by NAD+ diphosphatase: nudC (ACBV55_01205); nucleoside triphosphate diphosphatase: mazG (ACBV55_18415).
Nicotinamide => Nicotinate. Nicotinamide + H2O <=> Nicotinate + Ammonia (R01268, EC 3.5.1.19). Catalysed by nicotinamidase/pyrazinamidase: pncA (ACBV55_13375).
NAD+ => Nicotinamide D-ribonucleotide. NAD+ + H2O <=> AMP + Nicotinamide D-ribonucleotide (R00103, EC 3.6.1.22, 3.6.1.9). Catalysed by NAD+ diphosphatase: nudC; nucleoside triphosphate diphosphatase: mazG.
Nicotinamide D-ribonucleotide <=> NAD+. ATP + Nicotinamide D-ribonucleotide <=> Diphosphate + NAD+ (R00137, EC 2.7.7.1, 2.7.7.18). Catalysed by nicotinate-nucleotide adenylyltransferase: nadD; HTH-type transcriptional regulator, transcriptional repressor of NAD biosynthesis genes: nadR.
NAD+ => NADP+. ATP + NAD+ <=> ADP + NADP+ (R00104, EC 2.7.1.23). Catalysed by NAD+ kinase: nadK (ACBV55_17955).
NAD+ <=> NADP+. NADPH + NAD+ <=> NADP+ + NADH (R00112, EC 1.6.1.1). Catalysed by NAD(P) transhydrogenase: sthA (ACBV55_00585).
NAD+ => Nicotinamide. NAD+ + Histone N6-acetyl-L-lysine + H2O <=> Nicotinamide + Histone-L-lysine + O-Acetyl-ADP-ribose + H+ (R10633, EC 2.3.1.286). Catalysed by NAD-dependent protein deacetylase/lipoamidase: cobB (ACBV55_08100).
NAD+ => Nicotinamide. NAD+ + Protein N6-acetyl-L-lysine + H2O <=> Nicotinamide + Protein lysine + O-Acetyl-ADP-ribose + H+ (R10634, EC 2.3.1.286). Catalysed by NAD-dependent protein deacetylase/lipoamidase: cobB.
NAD+ <=> NADP+. NADPH + NAD+ + H+ <=> NADP+ + NADH + H+ (R13176, EC 7.1.1.1). Catalysed by proton-translocating NAD(P)+ transhydrogenase subunit alpha: pntA (ACBV55_12485); proton-translocating NAD(P)+ transhydrogenase subunit beta: pntB (ACBV55_12480).
Nicotinamide D-ribonucleotide <=> Nicotinamide. Nicotinamide D-ribonucleotide + Diphosphate <=> Nicotinamide + 5-Phospho-alpha-D-ribose 1-diphosphate (R01271, EC 2.4.2.12). Catalysed by nicotinamide phosphoribosyltransferase: ACBV55_20950.
Nicotinamide D-ribonucleotide => Nicotinate D-ribonucleotide. Nicotinamide D-ribonucleotide + H2O <=> Nicotinate D-ribonucleotide + Ammonia (R02322, EC 3.5.1.42). Catalysed by nicotinamide-nucleotide amidase: pncC (ACBV55_18270).
Nicotinamide D-ribonucleotide => Nicotinamide-beta-riboside. Nicotinamide D-ribonucleotide + H2O <=> Nicotinamide-beta-riboside + Orthophosphate (R02323, EC 3.1.3.5). Catalysed by 5'-nucleotidase: ACBV55_06140; 5'/3'-nucleotidase: surE; 5'-nucleotidase / UDP-sugar diphosphatase: ushA.
Nicotinamide-beta-riboside <=> Nicotinamide. Nicotinamide-beta-riboside + Orthophosphate <=> Nicotinamide + alpha-D-Ribose 1-phosphate (R02294, EC 2.4.2.1). Catalysed by purine-nucleoside phosphorylase: deoD.
Nicotinamide-beta-riboside => Nicotinamide D-ribonucleotide. ATP + Nicotinamide-beta-riboside <=> ADP + Nicotinamide D-ribonucleotide (R02324, EC 2.7.1.22). Catalysed by HTH-type transcriptional regulator, transcriptional repressor of NAD biosynthesis genes: nadR.

Modules complete in this genome
NAD biosynthesis, aspartate => quinolinate => NAD (M00115)
